Organism: Arabidopsis thaliana

Inferred computationally, by protein orthology, from the curated rice pathway; names of forms and residue numbers follow that pathway's proteins.

Steps in order:

Step 1. chorismate mutase
Equation: CRSM [plastid stroma] => prephenate [cytosol]
Catalysed by: chorismate mutase [cytosol], chorismate mutase activity (EC 5.4.99.5)
Where:
  CRSM = chorismic acid
  prephenate = prephenic acid
  chorismate mutase = any of CM2, Homologues of chorismate mutase (LOC_OS01G55870.1)
  Homologues of chorismate mutase (LOC_OS01G55870.1) = any of CM3, CM1
Next: step 2

Step 2. prephenate dehydratase
Equation: prephenate => phenylpyruvate + H2O + CO2
Takes place in: cytosol
Catalysed by: prephenate dehydratase, prephenate dehydratase activity (EC 4.2.1.51)
Where:
  phenylpyruvate = keto-phenylpyruvic acid
  prephenate dehydratase = any of ADT1, Homologues of prephenate dehydratase domain containing protein (LOC_OS09G39260.1), ADT2
  Homologues of prephenate dehydratase domain containing protein (LOC_OS09G39260.1) = any of ADT4, ADT5
Next: step 3

Step 3. aromatic amino acid transferase
Equation: phenylpyruvate + L-Glu => L-Phe + 2OG
Takes place in: cytosol
Catalysed by: Homologues of aminotransferase / tyrosine transaminase, aromatic-amino-acid:2-oxoglutarate transaminase activity (EC 2.6.1.57)
Where:
  L-Glu = L-glutamate(1-)
  L-Phe = L-phenylalanine zwitterion
  2OG = 2-oxoglutarate(2-)
  Homologues of aminotransferase / tyrosine transaminase = any of AT4G28410, CORI3, AT5G36160, AT4G28420, SUR1, TAT7, AT4G23590, TAT3
Leads on, in another pathway, to: Conversion of cytosolic phenylpyruvate into phenylacetaldehyde; Phenylalanine ammonia-lyase

Participating genes (15): ADT1, ADT2, ADT4, ADT5, AT4G23590, AT4G28410, AT4G28420, AT5G36160, CM1, CM2, CM3, CORI3, SUR1, TAT3, TAT7

Name of the pathway: Phenylalanine biosynthesis I
Plant Reactome R-ATH-1119389; GO: obsolete L-phenylalanine biosynthetic process from chorismate via phenylpyruvate (GO:0033585)

Part of: Amino acid biosynthesis